Citrate cycle (TCA cycle) in unclassified Roseburia (metagenomic species pangenome msp_0296)
Subsystem of Gut microbiome atlas model msp_0296, a genome-scale metabolic model of unclassified Roseburia (metagenomic species pangenome msp_0296). It holds 9 reactions.
The model file names no subsystems; reactions are grouped by the subsystem or pathway that their identifiers have in BiGG, VMH, KEGG or MetaCyc, so a group may be only a fragment of its pathway.

reaction | equation | compartment | EC | gene rule | PMID
rxn00199: Oxalosuccinate:NADP+ oxidoreductase (decarboxylating) | H+ + Oxalosuccinate => CO2 + 2-Oxoglutarate | cytosol | 1.1.1.42 | - | -
rxn14048: 2-oxoglutarate:ferredoxin oxidoreductase (decarboxylating) | CoA + 2-Oxoglutarate + 2 Oxidizedferredoxin => CO2 + 2 H+ + Succinyl-CoA + 2 Reducedferredoxin | cytosol | 1.2.7.3 | - | -
rxn00250: Pyruvate:carbon-dioxide ligase (ADP-forming) | ATP + Pyruvate + H2CO3 <=> ADP + Phosphate + Oxaloacetate + H+ | cytosol | 6.4.1.1 | - | -
rxn00256: Citrate oxaloacetate-lyase ((pro-3S)-CH2COO- -> acetyl-CoA) | H2O + Acetyl-CoA + Oxaloacetate => CoA + H+ + Citrate | cytosol | 2.3.3.1, 2.3.3.3, 4.1.3.7 | - | -
rxn00974: citrate hydro-lyase | Citrate <=> H2O + cis-Aconitate | cytosol | 4.2.1.3, 4.2.1.4 | - | -
rxn01388: isocitrate hydro-lyase | Isocitrate <=> H2O + cis-Aconitate | cytosol | 4.2.1.3 | - | -
rxn00799: (S)-Malate hydro-lyase | L-Malate <=> H2O + Fumarate | cytosol | 4.2.1.2 | - | -
rxn06109: Succinate:ubiquinone oxidoreductase | Succinate + Q <=> Fumarate + QH2 | cytosol | 1.3.5.1 | - | -
rxn01387: Isocitrate:NADP+ oxidoreductase (decarboxylating) | NADPH + H+ + Oxalosuccinate => NADP + Isocitrate | cytosol | 1.1.1.42 | - | -